Lipoprotein biosynthesis (diacylglyceryl transfer) in Xenorhabdus vietnamensis

Class: Protein modification. Proteins placed by automatic annotation (unreviewed entries).

Member: phosphatidylglycerol--prolipoprotein diacylglyceryl transferase (EC 2.5.1.145). Genes: lgt (Xvie_01808, A0A1Y2SGN1)
  L-cysteinyl-[prolipoprotein] + a 1,2-diacyl-sn-glycero-3-phospho-(1'-sn-glycerol) = an S-1,2-diacyl-sn-glyceryl-L-cysteinyl-[prolipoprotein] + sn-glycerol 1-phosphate + H(+) [RHEA:56712]
